Pathway: Teichoic acid biosynthesis - Turicibacter faecis
KEGG pathway tfc00552
Organism: Turicibacter faecis (Prokaryotes > Bacteria > other Bacillota > Turicibacter)
Genes are placed on KEGG's reference pathway by orthology. The organism may not use every step.
Only part of this genome's gene assignments is listed here.
Class: Metabolism > Glycan biosynthesis and metabolism

Teichoic acids (TAs) are a class of cell surface glycopolymers found in the cell wall of Gram-positive bacteria. They are anionic polymers consisting of glycerol phosphate (GroP) or ribitol phosphate (RboP) repeat units linked by phosphodiester bonds. There are two types of teichoic acids: wall teichoic acid (WTA), which is attached to peptidoglycan by a disaccharide linkage unit, and lipoteichoic acid (LTA), which is attached to the plasma membrane by the Glc-DAG anchor. The repat units of both WTA and LTA may further be modified by glycosyl residues and/or D-alanine esters, generating structural variations.

## Reactions
  di-trans,poly-cis-Undecaprenyl diphosphate => di-trans,poly-cis-Undecaprenyl phosphate. di-trans,poly-cis-Undecaprenyl diphosphate + H2O <=> di-trans,poly-cis-Undecaprenyl phosphate + Orthophosphate (R05627, EC 3.6.1.27). Catalysed by undecaprenyl-diphosphatase: uppP1 (T23_21130).
  UDP-N-acetyl-D-glucosamine + di-trans,poly-cis-Undecaprenyl phosphate => N-Acetyl-alpha-D-glucosaminyl-diphospho-ditrans,octacis-undecaprenol. UDP-N-acetyl-D-glucosamine + di-trans,poly-cis-Undecaprenyl phosphate <=> N-Acetyl-alpha-D-glucosaminyl-diphospho-ditrans,octacis-undecaprenol + UMP (R12859, EC 2.7.8.33). Catalysed by UDP-GlcNAc:undecaprenyl-phosphate/decaprenyl-phosphate GlcNAc-1-phosphate transferase: T23_16430.
  UDP-D-glucose + 1,2-Diacyl-sn-glycerol => beta-Glc-DAG. UDP-D-glucose + 1,2-Diacyl-sn-glycerol <=> UDP + beta-Glc-DAG (R12898, EC 2.4.1.315). Catalysed by processive 1,2-diacylglycerol beta-glucosyltransferase: ugtP (T23_02180).
  UDP-D-glucose + beta-Glc-DAG => Glc2-DAG. UDP-D-glucose + beta-Glc-DAG <=> UDP + Glc2-DAG (R12899, EC 2.4.1.315). Catalysed by processive 1,2-diacylglycerol beta-glucosyltransferase: ugtP.
